Organism: Thermomonas haemolytica. Proteins placed by automatic annotation (unreviewed entries).

Member: glucosamine-1-phosphate N-acetyltransferase (EC 2.3.1.157); UDP-N-acetylglucosamine diphosphorylase (EC 2.7.7.23). Genes: glmU (EDC34_1082, A0A4R3MZB5)
  alpha-D-glucosamine 1-phosphate + acetyl-CoA = N-acetyl-alpha-D-glucosamine 1-phosphate + CoA + H(+) [RHEA:13725]
  N-acetyl-alpha-D-glucosamine 1-phosphate + UTP + H(+) = UDP-N-acetyl-alpha-D-glucosamine + diphosphate [RHEA:13509]
Member: UDP-3-O-(3-hydroxymyristoyl)glucosamine N-acyltransferase (EC 2.3.1.191). Genes: lpxD (EDC34_101416, A0A4R3NFR9)
  a UDP-3-O-[(3R)-3-hydroxyacyl]-alpha-D-glucosamine + a (3R)-hydroxyacyl-[ACP] = a UDP-2-N,3-O-bis[(3R)-3-hydroxyacyl]-alpha-D-glucosamine + holo-[ACP] + H(+) [RHEA:53836]
Member: lipid-A-disaccharide synthase (EC 2.4.1.182). Genes: lpxB (EDC34_101419, A0A4V6P033)
  a lipid X + a UDP-2-N,3-O-bis[(3R)-3-hydroxyacyl]-alpha-D-glucosamine = a lipid A disaccharide + UDP + H(+) [RHEA:67828]

Pathway: LPS lipid A biosynthesis (bacterial outer membrane biogenesis) in Thermomonas haemolytica.
